A KEGG organism pathway
Organism: Abyssicoccus albus (Prokaryotes > Bacteria > Bacilli > Abyssicoccus)
The steps and any description are KEGG's general ones. This genome's genes are matched to them by orthology.

Reactions:
Glycine => L-Serine. 5,10-Methylenetetrahydrofolate + Glycine + H2O <=> Tetrahydrofolate + L-Serine (R00945, EC 2.1.2.1). Catalysed by glycine hydroxymethyltransferase: BVH56_01385.
2-Phospho-D-glycerate <=> Phosphoenolpyruvate. 2-Phospho-D-glycerate <=> Phosphoenolpyruvate + H2O (R00658, EC 4.2.1.11). Catalysed by enolase 1/2/3: BVH56_06985.
Acetate <=> Acetyl phosphate. ATP + Acetate <=> ADP + Acetyl phosphate (R00315, EC 2.7.2.1). Catalysed by acetate kinase: BVH56_05925.
Acetyl phosphate <=> Acetyl-CoA. Acetyl-CoA + Orthophosphate <=> CoA + Acetyl phosphate (R00230, EC 2.3.1.8). Catalysed by phosphate acetyltransferase: BVH56_01110.
Acetate <=> Acetyl-CoA. ATP + Acetate + CoA <=> AMP + Diphosphate + Acetyl-CoA (R00235, EC 6.2.1.1). Catalysed by acetyl-CoA synthetase: BVH56_03035.
Glycerone phosphate <=> D-Fructose 1,6-bisphosphate. D-Fructose 1,6-bisphosphate <=> Glycerone phosphate + D-Glyceraldehyde 3-phosphate (R01068, EC 4.1.2.13). Catalysed by fructose-bisphosphate aldolase, class I: BVH56_01815.
D-Fructose 1,6-bisphosphate => D-Fructose 6-phosphate. D-Fructose 1,6-bisphosphate + H2O <=> D-Fructose 6-phosphate + Orthophosphate (R00762, EC 3.1.3.11). Catalysed by fructose-1,6-bisphosphatase II: BVH56_01335.
D-Fructose 6-phosphate => D-Fructose 1,6-bisphosphate. ATP + D-Fructose 6-phosphate <=> ADP + D-Fructose 1,6-bisphosphate (R00756, EC 2.7.1.11). Catalysed by 6-phosphofructokinase 1: BVH56_05870.
L-Serine => 5,10-Methylenetetrahydromethanopterin. L-Serine + 5,6,7,8-Tetrahydromethanopterin <=> 5,10-Methylenetetrahydromethanopterin + Glycine + H2O (R09099, EC 2.1.2.1). Catalysed by glycine hydroxymethyltransferase: BVH56_01385.
2-Phospho-D-glycerate <=> 3-Phospho-D-glycerate (R01518, EC 5.4.2.11, 5.4.2.12). Catalysed by 2,3-bisphosphoglycerate-dependent phosphoglycerate mutase: BVH56_07695; 2,3-bisphosphoglycerate-independent phosphoglycerate mutase: BVH56_06990.

Name of this pathway: Methane metabolism - Abyssicoccus albus
KEGG pathway sbac00680
Class: Metabolism > Energy metabolism

Methane is metabolized principally by methanotrophs and methanogens in the global carbon cycle. Methanotrophs consume methane as the only source of carbon, while methanogens produce methane as a metabolic byproduct. Methylotrophs, which are microorganisms that can obtain energy for growth by oxidizing one-carbon compounds, such as methanol and methane, are situated between methanotrophs and methanogens. Methanogens can obtain energy for growth by converting a limited number of substrates to methane under anaerobic conditions. Three types of methanogenic pathways are known: CO2 to methane, methanol to methane, and acetate to methane. Methanogens use 2-mercaptoethanesulfonate (CoM; coenzyme M) as the terminal methyl carrier in methanogenesis and have four enzymes for CoM biosynthesis. Coenzyme B-Coenzyme M heterodisulfide reductase (Hdr), requiring for the final reaction steps of methanogenic pathway, is divided into two types: cytoplasmic HdrABC in most methanogens and membrane-bound HdrED in Methanosarcina species. In methanotrophs and methyltrophs methane is oxidized to form formaldehyde, which is at the diverging point for further oxidation to CO2 for energy source and assimilation for biosynthesis. There are three pathways that convert formaldehyde to C2 or C3 compounds: serine pathway, ribulose monophosphate pathway, and xylulose monophosphate pathway. The first two pathways are found in prokaryotes and the third is found in yeast. As a special case of methylotrophs, various amines can be used as carbon sources in trimethylamine metabolism.
